Ubiquinone biosynthesis in Jiella pelagia HL-NP1

Genome GCF_026898155.1 (Alphaproteobacteria); 4 of 9 orthologous groups present.

- UbiA, 4-hydroxybenzoate polyprenyltransferase (COG0382; EC 2.5.1.39): OH818_RS04095 (WP_268881893.1, 478 aa), OH818_RS05140 (WP_268882052.1, 306 aa), OH818_RS16325 (WP_268879608.1, 335 aa)
- UbiH, 2-polyprenyl-6-methoxyphenol hydroxylase (COG0654; EC 1.14.13.240): OH818_RS04910 (WP_268882019.1, 421 aa), OH818_RS04950 (WP_268882023.1, 792 aa), OH818_RS17010 (WP_268879720.1, 415 aa), OH818_RS21135 (WP_268880391.1, 400 aa), OH818_RS21635 (WP_268880473.1, 415 aa), OH818_RS22575 (WP_268880615.1, 369 aa), OH818_RS24020 (WP_268880843.1, 422 aa)
- AarF, Probable protein kinase of UbiI (COG0661): OH818_RS25570 (WP_268881038.1, 440 aa)
- UbiG, 2-polyprenyl-6-hydroxyphenol methylase (COG2227; EC 2.1.1.222): OH818_RS05095 (WP_268882044.1, 234 aa), OH818_RS07030 (WP_268882357.1, 259 aa), OH818_RS09910 (WP_268882839.1, 200 aa), OH818_RS11150 (WP_268883040.1, 247 aa)
Not found in this genome: UbiC (COG3161), UbiD (COG0043), UbiX (COG0163), COQ7 (COG2941), COQ4 (COG5031)
